(R)-pantothenate biosynthesis in Zeimonas arvi

Class: Cofactor biosynthesis. Proteins placed by automatic annotation (unreviewed entries).

Sub-pathway: (R)-pantoate from 3-methyl-2-oxobutanoate
Step 2 of 2: 2-dehydropantoate 2-reductase (EC 1.1.1.169). Genes: FHP08_08195 (A0A5C8NXM1), FHP08_02880 (A0A5C8P4T0)
  (R)-pantoate + NADP(+) = 2-dehydropantoate + NADPH + H(+) [RHEA:16233]

Sub-pathway: (R)-pantothenate from (R)-pantoate and beta-alanine
Step 1 of 1: pantoate--beta-alanine ligase (AMP-forming) (EC 6.3.2.1). Genes: panC (FHP08_00240, A0A5C8P3T9)
  (R)-pantoate + beta-alanine + ATP = (R)-pantothenate + AMP + diphosphate + H(+) [RHEA:10912]
